NAD(+) biosynthesis in Actinobacillus succinogenes 130Z

Class: Cofactor biosynthesis. Proteins placed by automatic annotation (unreviewed entries).

Sub-pathway: NAD(+) from deamido-NAD(+) (ammonia route)
Step 1 of 1: NAD(+) synthase (EC 6.3.1.5). Genes: nadE (Asuc_0640, A6VM16)
  deamido-NAD(+) + NH4(+) + ATP = AMP + diphosphate + NAD(+) + H(+) [RHEA:21188]

Sub-pathway: nicotinate D-ribonucleotide from nicotinate
Step 1 of 1: nicotinate phosphoribosyltransferase (EC 6.3.4.21). Genes: Asuc_0639 (A6VM15)
  5-phospho-alpha-D-ribose 1-diphosphate + nicotinate + ATP + H2O = nicotinate beta-D-ribonucleotide + ADP + phosphate + diphosphate [RHEA:36163]
